Pyridoxal 5'-phosphate salvage in Marinobacter nanhaiticus D15-8W

Class: Cofactor metabolism. Proteins placed by automatic annotation (unreviewed entries).

Sub-pathway: pyridoxal 5'-phosphate from pyridoxine 5'-phosphate
Step 1 of 1: pyridoxal 5'-phosphate synthase (EC 1.4.3.5). Genes: pdxH (J057_07146, N6WU91)
  pyridoxine 5'-phosphate + O2 = pyridoxal 5'-phosphate + H2O2 [RHEA:15149]
  pyridoxamine 5'-phosphate + O2 + H2O = pyridoxal 5'-phosphate + H2O2 + NH4(+) [RHEA:15817]
